AMP biosynthesis via de novo pathway in Jannaschia helgolandensis

Class: Purine metabolism. Proteins placed by automatic annotation (unreviewed entries).

Sub-pathway: AMP from IMP
Step 1 of 2: adenylosuccinate synthase (EC 6.3.4.4). Genes: purA (SAMN04488526_3352, A0A1H7SGP4)
  IMP + L-aspartate + GTP = N(6)-(1,2-dicarboxyethyl)-AMP + GDP + phosphate + 2 H(+) [RHEA:15753]
Step 2 of 2: adenylosuccinate lyase (EC 4.3.2.2). Genes: SAMN04488526_2111 (A0A1H7MYE5)
  N(6)-(1,2-dicarboxyethyl)-AMP = fumarate + AMP [RHEA:16853]
  (2S)-2-[5-amino-1-(5-phospho-beta-D-ribosyl)imidazole-4-carboxamido]succinate = 5-amino-1-(5-phospho-beta-D-ribosyl)imidazole-4-carboxamide + fumarate [RHEA:23920]
